# Redox homeostasis > ascorbate-based redox regulation

Organism: Helianthus annuus
Source: MapMan bin assignment (PLAZA 5.0)

Redox homeostasis > ascorbate-based redox regulation > ascorbate peroxidase (APX) (9):
- HanXRQChr08g0229951
- HanXRQChr05g0149631
- HanXRQChr02g0044461
- HanXRQChr15g0478771
- HanXRQChr17g0544251
- HanXRQChr05g0133141
- HanXRQChr15g0483901
- HanXRQChr13g0402951
- HanXRQChr05g0148761

Redox homeostasis > ascorbate-based redox regulation > monodehydroascorbate reductase (MDAR) (5):
HanXRQChr03g0085961, HanXRQChr07g0198871, HanXRQChr12g0377281, HanXRQChr14g0450411, HanXRQChr15g0475021

Redox homeostasis > ascorbate-based redox regulation > dehydroascorbate reductase (DHAR) (8):
HanXRQChr04g0116551, HanXRQChr08g0220001, HanXRQChr11g0336421, HanXRQChr12g0367941, HanXRQChr12g0371001, HanXRQChr12g0385891, HanXRQChr13g0424161, HanXRQChr14g0444501

Redox homeostasis > ascorbate-based redox regulation > glutathione reductase (GR) (3):
- HanXRQChr01g0022211
- HanXRQChr10g0281451
- HanXRQChr11g0342801

Redox homeostasis > ascorbate-based redox regulation > cyt-b561 electron shuttle hemoprotein (CYBASC) (8):
- HanXRQChr14g0452301
- HanXRQChr08g0224831
- HanXRQChr14g0462441
- HanXRQChr16g0527291
- HanXRQChr10g0283771
- HanXRQChr17g0566111
- HanXRQChr08g0224841
- HanXRQChr17g0551321

Redox homeostasis > ascorbate-based redox regulation > ascorbate metabolism (27):
- HanXRQChr03g0092631
- HanXRQChr04g0121661
- HanXRQChr05g0159791
- HanXRQChr06g0169891
- HanXRQChr06g0169971
- HanXRQChr07g0201721
- HanXRQChr08g0233541
- HanXRQChr09g0247091
- HanXRQChr09g0250811
- HanXRQChr09g0269991
- HanXRQChr09g0270021
- HanXRQChr09g0270051
- HanXRQChr10g0279341
- HanXRQChr10g0312651
- HanXRQChr11g0330631
- HanXRQChr12g0375821
- HanXRQChr13g0391861
- HanXRQChr13g0396541
- HanXRQChr13g0423551
- HanXRQChr15g0470601
- HanXRQChr15g0471471
- HanXRQChr15g0496021
- HanXRQChr15g0496461
- HanXRQChr16g0504111
- HanXRQChr16g0516531
- HanXRQChr17g0559551
- HanXRQChr17g0559571

Identifier: 10.5
Parent bin: Redox homeostasis
Child terms with annotated genes: Redox homeostasis > ascorbate-based redox regulation > ascorbate peroxidase (APX) (9); Redox homeostasis > ascorbate-based redox regulation > monodehydroascorbate reductase (MDAR) (5); Redox homeostasis > ascorbate-based redox regulation > dehydroascorbate reductase (DHAR) (8); Redox homeostasis > ascorbate-based redox regulation > glutathione reductase (GR) (3); Redox homeostasis > ascorbate-based redox regulation > cyt-b561 electron shuttle hemoprotein (CYBASC) (8); Redox homeostasis > ascorbate-based redox regulation > ascorbate metabolism (27)
